A KEGG organism pathway
Organism: Niveibacterium microcysteis (Prokaryotes > Bacteria > Betaproteobacteria > Niveibacterium)
The steps and any description are KEGG's general ones. This genome's genes are matched to them by orthology.

Reactions:
* O-1-Alk-1-enyl-2-acyl-sn-glycero-3-phosphoethanolamine => 1-(1-Alkenyl)-sn-glycero-3-phosphoethanolamine. O-1-Alk-1-enyl-2-acyl-sn-glycero-3-phosphoethanolamine + H2O <=> 1-(1-Alkenyl)-sn-glycero-3-phosphoethanolamine + Carboxylate (R07379, EC 3.1.1.4). Catalysed by phospholipase A1/A2: JY500_03995.
* O-1-Alk-1-enyl-2-acyl-sn-glycero-3-phosphoethanolamine => 1-Alkenyl-2-acylglycerol. O-1-Alk-1-enyl-2-acyl-sn-glycero-3-phosphoethanolamine + H2O <=> 1-Alkenyl-2-acylglycerol + Ethanolamine phosphate (R07381, EC 3.1.4.3). Catalysed by phospholipase C: JY500_12135.
* 1-Radyl-2-acyl-sn-glycero-3-phosphocholine => 1-Organyl-2-lyso-sn-glycero-3-phosphocholine. 1-Radyl-2-acyl-sn-glycero-3-phosphocholine + H2O <=> 1-Organyl-2-lyso-sn-glycero-3-phosphocholine + Carboxylate (R07387, EC 3.1.1.4). Catalysed by phospholipase A1/A2: JY500_03995.
* Acylglycerone phosphate => O-Alkylglycerone phosphate. Acylglycerone phosphate + Long-chain alcohol <=> O-Alkylglycerone phosphate + Long-chain acid anion (R04311, EC 2.5.1.26). Catalysed by alkyldihydroxyacetonephosphate synthase: JY500_03785.

This pathway is Ether lipid metabolism - Niveibacterium microcysteis.
KEGG pathway niv00565
Class: Metabolism > Lipid metabolism
